Tryptophan metabolism in Campylobacter coli 14983A
Subsystem of AGORA2 Campylobacter coli 14983A, a genome-scale metabolic model of Campylobacter coli 14983A, version 2.01. It holds 8 reactions and 6 genes.

1. anthranilate synthase, EC 4.1.3.27
   chorismate + L-glutamine → anthranilate + L-glutamate + H+ + Pyruvate  (cytosol)
   Genes: CC14983A_RS07835 and CC14983A_RS07830
   MetaNetX MNXR32743

2. anthranilate phosphoribosyltransferase, EC 2.4.2.18
   anthranilate + 5-Phospho-alpha-D-ribose 1-diphosphate → Diphosphate + N-(5-Phospho-D-ribosyl)anthranilate  (cytosol)
   Genes: CC14983A_RS07830
   MetaNetX MNXR68365

3. phosphoribosylanthranilate isomerase, EC 5.3.1.24
   N-(5-Phospho-D-ribosyl)anthranilate ⇌ 1-(2-Carboxyphenylamino)-1-deoxy-D-ribulose 5-phosphate  (cytosol)
   Genes: CC14983A_RS07825
   MetaNetX MNXR4422

4. indole-3-glycerol-phosphate synthase, EC 4.1.1.48
   1-(2-Carboxyphenylamino)-1-deoxy-D-ribulose 5-phosphate + H+ → C-(3-Indolyl)-glycerol 3-phosphate + CO2 + H2O  (cytosol)
   Genes: CC14983A_RS07040
   MetaNetX MNXR3091

5. tryptophan synthase (indoleglycerol phosphate), EC 4.2.1.20
   C-(3-Indolyl)-glycerol 3-phosphate + L-serine → Glyceraldehyde 3-phosphate + H2O + L-tryptophan  (cytosol)
   Genes: CC14983A_RS07820 and CC14983A_RS07815
   MetaNetX MNXR7565

6. (1S,2R)-1-C-(indol-3-yl)glycerol 3-phosphate, EC 4.2.1.20
   C-(3-Indolyl)-glycerol 3-phosphate ⇌ Glyceraldehyde 3-phosphate + Indole  (cytosol)
   Genes: CC14983A_RS07820 and CC14983A_RS07815
   MetaNetX MNXR9546

7. tryptophan synthase (indole), EC 4.2.1.122, 4.2.1.20
   Indole + L-serine → H2O + L-tryptophan  (cytosol)
   Genes: CC14983A_RS07820 and CC14983A_RS07815

8. anthranilate synthase 2, EC 4.1.3.27
   chorismate + Ammonium → anthranilate + H2O + H+ + Pyruvate  (cytosol)
   Genes: CC14983A_RS07835 and CC14983A_RS07830
   MetaNetX MNXR81688

Genes: CC14983A_RS07830, CC14983A_RS07835, CC14983A_RS07040, CC14983A_RS07825, CC14983A_RS07820, CC14983A_RS07815